Organism: Beta vulgaris subsp. vulgaris
Source: MapMan bin assignment (MapMan store resource 534)

Protein complex (9):
bv1_015250_semt, bv4_081060_eomp, bv5_110320_inqt, bv6_154500_dksz, bv8_184410_acpy, bv9_205410_fkcd, bv9_207100_waxj, bv9_217210_wxcq, bv_031200_pgkn

Protein (GRIK) of complex (1):
bv7_170080_nuon

Protein (FLZ) of complex (9):
bv8_190790_yaig, bv5_105590_rxqc, bv_017160_iugp, bv_017000_aukq, bv5_119450_qjrg, bv7_169240_amaa, bv2_043780_rmxe, bv1_017350_fyca, bv5_119650_ptiz

MapMan bin: Multi-process regulation > SnRK1-kinase regulatory system
Identifier: 27.3
Parent bin: Multi-process regulation
Child terms with annotated genes: Multi-process regulation > SnRK1-kinase regulatory system > SnRK1 protein kinase complex (9); Multi-process regulation > SnRK1-kinase regulatory system > regulatory protein kinase (GRIK) of SnRK1 complex (1); Multi-process regulation > SnRK1-kinase regulatory system > regulatory protein (FLZ) of SnRK1 complex (9)
